# Terpenoid backbone biosynthesis - Bombyx mandarina (wild silkworm)
KEGG pathway bman00900
Organism: Bombyx mandarina (wild silkworm) (Eukaryotes > Animals > Insects > Lepidoptera)
Derived from the reference map by orthology, which does not show that the pathway is active here.
Class: Metabolism > Metabolism of terpenoids and polyketides

C5 isoprenoid biosynthesis, mevalonate pathway (module M00095, complete in this genome)
1) Acetyl-CoA <=> Acetoacetyl-CoA. 2 Acetyl-CoA <=> CoA + Acetoacetyl-CoA (R00238, EC 2.3.1.9). Catalysed by acetyl-CoA C-acetyltransferase: Acat1 (114247649).
2) Acetoacetyl-CoA + Acetyl-CoA => (S)-3-Hydroxy-3-methylglutaryl-CoA. (S)-3-Hydroxy-3-methylglutaryl-CoA + CoA <=> Acetyl-CoA + H2O + Acetoacetyl-CoA (R01978, EC 2.3.3.10). Catalysed by hydroxymethylglutaryl-CoA synthase: Hmg-s (114239984).
3) (S)-3-Hydroxy-3-methylglutaryl-CoA => (R)-Mevalonate. (R)-Mevalonate + CoA + 2 NADP+ <=> (S)-3-Hydroxy-3-methylglutaryl-CoA + 2 NADPH + 2 H+ (R02082, EC 1.1.1.34). Catalysed by hydroxymethylglutaryl-CoA reductase (NADPH): Hmgcr (114252510).
4) (R)-Mevalonate => (R)-5-Phosphomevalonate. ATP + (R)-Mevalonate <=> ADP + (R)-5-Phosphomevalonate (R02245, EC 2.7.1.36). Catalysed by mevalonate kinase: Mk (114241658).
5) (R)-5-Phosphomevalonate => (R)-5-Diphosphomevalonate. ATP + (R)-5-Phosphomevalonate <=> ADP + (R)-5-Diphosphomevalonate (R03245, EC 2.7.4.2). Catalysed by phosphomevalonate kinase: Mpk (114241058).
6) (R)-5-Diphosphomevalonate => Isopentenyl diphosphate. ATP + (R)-5-Diphosphomevalonate <=> ADP + Orthophosphate + Isopentenyl diphosphate + CO2 (R01121, EC 4.1.1.33). Catalysed by diphosphomevalonate decarboxylase: Mvd (114250793).
7) Isopentenyl diphosphate <=> Dimethylallyl diphosphate (R01123, EC 5.3.3.2). Catalysed by isopentenyl-diphosphate Delta-isomerase: Idi (114245816).

C10-C20 isoprenoid biosynthesis, non-plant eukaryotes (module M00367, complete in this genome)
1) Dimethylallyl diphosphate + Isopentenyl diphosphate => Geranyl diphosphate. Dimethylallyl diphosphate + Isopentenyl diphosphate <=> Diphosphate + Geranyl diphosphate (R01658, EC 2.5.1.1). Catalysed by farnesyl diphosphate synthase: Fps (114241689), Fpps2 (114243272), Fpps3 (114243753); geranylgeranyl diphosphate synthase, type III: qm (114245250).
2) Geranyl diphosphate + Isopentenyl diphosphate => trans,trans-Farnesyl diphosphate. Geranyl diphosphate + Isopentenyl diphosphate <=> Diphosphate + trans,trans-Farnesyl diphosphate (R02003, EC 2.5.1.10). Catalysed by farnesyl diphosphate synthase: Fps, Fpps2, Fpps3; geranylgeranyl diphosphate synthase, type III: qm.
3) trans,trans-Farnesyl diphosphate + Isopentenyl diphosphate => Geranylgeranyl diphosphate. trans,trans-Farnesyl diphosphate + Isopentenyl diphosphate <=> Diphosphate + Geranylgeranyl diphosphate (R02061, EC 2.5.1.29). Catalysed by geranylgeranyl diphosphate synthase, type III: qm.

Further reactions
- trans,trans-Farnesyl diphosphate => ditrans,polycis-Polyprenyl diphosphate. trans,trans-Farnesyl diphosphate + n Isopentenyl diphosphate <=> ditrans,polycis-Polyprenyl diphosphate + n Diphosphate (R05556, EC 2.5.1.87). Catalysed by ditrans,polycis-polyprenyl diphosphate synthase: Dhdds (114241813); dehydrodolichyl diphosphate syntase complex subunit NUS1: Tango14 (114252448).
- (2E,6E)-Farnesol <=> 2-trans,6-trans-Farnesal. (2E,6E)-Farnesol + NADP+ <=> 2-trans,6-trans-Farnesal + NADPH + H+ (R03264, EC 1.1.1.216). Catalysed by NADP+-dependent farnesol dehydrogenase: 114247690, 114247691, 114247722.
- trans,trans-Farnesyl diphosphate => all-trans-Decaprenyl diphosphate. trans,trans-Farnesyl diphosphate + 7 Isopentenyl diphosphate <=> all-trans-Decaprenyl diphosphate + 7 Diphosphate (R09249, EC 2.5.1.91). Catalysed by decaprenyl-diphosphate synthase subunit 1: qless (114247579); decaprenyl-diphosphate synthase subunit 2: 114241948, 114248422, 114248442, Pdss2 (114252655).
- trans,trans-Farnesyl diphosphate => S-Farnesyl protein. trans,trans-Farnesyl diphosphate + Protein-cysteine <=> S-Farnesyl protein + Diphosphate (R09844, EC 2.5.1.58). Catalysed by protein farnesyltransferase subunit beta: Fntb (114245820); protein farnesyltransferase/geranylgeranyltransferase type-1 subunit alpha: 114245613, Fnta (114245617).
- S-Farnesyl protein => Protein C-terminal S-farnesyl-L-cysteine. S-Farnesyl protein + H2O <=> Protein C-terminal S-farnesyl-L-cysteine + Peptide (R09845, EC 3.4.24.84). Catalysed by STE24 endopeptidase: 114239948; intramembrane prenyl-peptidase: Sras (114243914).
- Protein C-terminal S-farnesyl-L-cysteine => Protein C-terminal S-farnesyl-L-cysteine methyl ester. S-Adenosyl-L-methionine + Protein C-terminal S-farnesyl-L-cysteine <=> S-Adenosyl-L-homocysteine + Protein C-terminal S-farnesyl-L-cysteine methyl ester (R04496, EC 2.1.1.100). Catalysed by protein-S-isoprenylcysteine O-methyltransferase: ste14 (114240968).

Modules complete in this genome
- C10-C20 isoprenoid biosynthesis, non-plant eukaryotes (M00367)
- C5 isoprenoid biosynthesis, mevalonate pathway (M00095)
